Ligand: VIM
Organism: Sus scrofa
Protein name: Vimentin

Receptors in cell-cell communication lists:
1. CD44: listed by ConnectomeDB2025; inferred from the human pair; PMID 22216242